Organism: Amedibacterium intestinale 9CBEGH2, genome GCF_010537335.1 (Erysipelotrichia); 9 of 12 orthologous groups of one pathway present.

- AtpA, FoF1-type ATP synthase, alpha subunit (COG0056; EC 7.1.2.2): A9CBEGH2_RS10640 (WP_174766942.1, 506 aa)
- AtpD, FoF1-type ATP synthase, beta subunit (COG0055; EC 7.1.2.2): A9CBEGH2_RS10650 (WP_115715964.1, 466 aa)
- AtpG, FoF1-type ATP synthase, gamma subunit (COG0224; EC 7.1.2.2): A9CBEGH2_RS10645 (WP_163104759.1, 283 aa)
- AtpH, FoF1-type ATP synthase, delta subunit (COG0712; EC 7.1.2.2): A9CBEGH2_RS10635 (WP_118277501.1, 179 aa)
- AtpC, FoF1-type ATP synthase, epsilon subunit (COG0355; EC 7.1.2.2): A9CBEGH2_RS10655 (WP_163104761.1, 131 aa)
- AtpB, FoF1-type ATP synthase, membrane subunit a (COG0356; EC 7.1.2.2): A9CBEGH2_RS10620 (WP_118277502.1, 231 aa)
- AtpF, FoF1-type ATP synthase, membrane subunit b or b' (COG0711; EC 7.1.2.2): A9CBEGH2_RS10630 (WP_115715968.1, 172 aa)
- AtpE, FoF1-type ATP synthase, membrane subunit c/Archaeal/vacuolar-type H+-ATPase, subunit K (COG0636; EC 7.1.2.2): A9CBEGH2_RS10625 (WP_115715969.1, 82 aa)
- AtpZ, FoF1-type ATP synthase AtpZ/Atp1/AtpQ subunit, putative Ca2+/Mg2+ transporter (COG5336; EC 7.1.2.2): A9CBEGH2_RS10610 (WP_163104757.1, 62 aa)
Not found in this genome: AtpI (COG3312), Atp1 (COG5756), AtpR (COG5757)

Pathway or system: FoF1-type ATP synthase.
